Organism: Homo sapiens

Predicted complexes listed under this subunit:
WIZ, [this subunit] [hu.MAP2]
ZMYM3, ZMYM4, ZSCAN5A, ADNP, [this subunit], ZMYM2 [hu.MAP3]

Subunit: EHMT1